Pathway: Teichoic acid biosynthesis - Vagococcus zengguangii
KEGG pathway vao00552
Organism: Vagococcus zengguangii (Prokaryotes > Bacteria > Bacilli > Vagococcus)
Genes are placed on KEGG's reference pathway by orthology. The organism may not use every step.
Only part of this genome's gene assignments is listed here.
Class: Metabolism > Glycan biosynthesis and metabolism

Teichoic acids (TAs) are a class of cell surface glycopolymers found in the cell wall of Gram-positive bacteria. They are anionic polymers consisting of glycerol phosphate (GroP) or ribitol phosphate (RboP) repeat units linked by phosphodiester bonds. There are two types of teichoic acids: wall teichoic acid (WTA), which is attached to peptidoglycan by a disaccharide linkage unit, and lipoteichoic acid (LTA), which is attached to the plasma membrane by the Glc-DAG anchor. The repat units of both WTA and LTA may further be modified by glycosyl residues and/or D-alanine esters, generating structural variations.

Reactions:
* UDP-N-acetyl-D-glucosamine + di-trans,poly-cis-Undecaprenyl phosphate => N-Acetyl-alpha-D-glucosaminyl-diphospho-ditrans,octacis-undecaprenol. UDP-N-acetyl-D-glucosamine + di-trans,poly-cis-Undecaprenyl phosphate <=> N-Acetyl-alpha-D-glucosaminyl-diphospho-ditrans,octacis-undecaprenol + UMP (R12859, EC 2.7.8.33). Catalysed by UDP-GlcNAc:undecaprenyl-phosphate/decaprenyl-phosphate GlcNAc-1-phosphate transferase: FA707_08760.
* N-Acetyl-beta-D-mannosaminyl-(1->4)-N-acetyl-alpha-D-glucosaminyl-diphospho-ditrans,octacis-undecaprenol + CDP-glycerol => 4-O-[(2R)-1-Glycerophospho]-N-acetyl-beta-D-mannosaminyl-(1->4)-N-acetyl-alpha-D-glucosaminyl-diphospho-ditrans,octacis-undecaprenol. CDP-glycerol + N-Acetyl-beta-D-mannosaminyl-(1->4)-N-acetyl-alpha-D-glucosaminyl-diphospho-ditrans,octacis-undecaprenol <=> CMP + 4-O-[(2R)-1-Glycerophospho]-N-acetyl-beta-D-mannosaminyl-(1->4)-N-acetyl-alpha-D-glucosaminyl-diphospho-ditrans,octacis-undecaprenol (R12860, EC 2.7.8.44). Catalysed by teichoic acid glycerol-phosphate primase: FA707_08745.
* CDP-glycerol + 4-O-[(2R)-1-Glycerophospho]-N-acetyl-beta-D-mannosaminyl-(1->4)-N-acetyl-alpha-D-glucosaminyl-diphospho-ditrans,octacis-undecaprenol => PolyGroP-WTA. n CDP-glycerol + 4-O-[(2R)-1-Glycerophospho]-N-acetyl-beta-D-mannosaminyl-(1->4)-N-acetyl-alpha-D-glucosaminyl-diphospho-ditrans,octacis-undecaprenol <=> n CMP + PolyGroP-WTA (R12861, EC 2.7.8.12). Catalysed by CDP-glycerol glycerophosphotransferase: FA707_08680.
* UDP-N-acetyl-alpha-D-glucosamine => UDP-2-acetamido-4-dehydro-2,6-dideoxyglucose. UDP-N-acetyl-alpha-D-glucosamine <=> UDP-2-acetamido-4-dehydro-2,6-dideoxyglucose + H2O (R10266, EC 4.2.1.135). Catalysed by UDP-N-acetylglucosamine 4,6-dehydratase: FA707_08590.
* Phosphatidylglycerol + Glc2-DAG => GroP-Glc2DAG. Phosphatidylglycerol + Glc2-DAG <=> 1,2-Diacyl-sn-glycerol + GroP-Glc2DAG (R12900, EC 2.7.8.20). Catalysed by lipoteichoic acid synthase: FA707_01760.
* Phosphatidylglycerol + GroP-Glc2DAG => Polyglycerolphosphate lipoteichoic acid. n Phosphatidylglycerol + GroP-Glc2DAG <=> n 1,2-Diacyl-sn-glycerol + Polyglycerolphosphate lipoteichoic acid (R12901). Catalysed by lipoteichoic acid synthase: FA707_01760.
* Phosphatidylglycerol + GroP-Gal-Glc-DAG => Polyglycerolphosphate lipoteichoic acid. n Phosphatidylglycerol + GroP-Gal-Glc-DAG <=> n 1,2-Diacyl-sn-glycerol + Polyglycerolphosphate lipoteichoic acid (R12813). Catalysed by lipoteichoic acid synthase: FA707_01760.
